Citrate cycle (TCA cycle) - Candidatus Lucifugimonas marina
KEGG pathway lmaj00020
Organism: Candidatus Lucifugimonas marina (Prokaryotes > Bacteria > Chloroflexota > Lucifugimonas)
The steps and any description are KEGG's general ones. This genome's genes are matched to them by orthology.
Only part of this genome's gene assignments is listed here.
Class: Metabolism > Carbohydrate metabolism

Citrate cycle, second carbon oxidation, 2-oxoglutarate => oxaloacetate (module M00011, complete in this genome):
Step 1: 2-Oxoglutarate + Enzyme N6-(lipoyl)lysine => [Dihydrolipoyllysine-residue succinyltransferase] S-succinyldihydrolipoyllysine. Reaction R00621 then R03316 or R01700.
Step 2: [Dihydrolipoyllysine-residue succinyltransferase] S-succinyldihydrolipoyllysine <=> Succinyl-CoA + Enzyme N6-(dihydrolipoyl)lysine. Reaction R02570.
Step 3: Enzyme N6-(dihydrolipoyl)lysine <=> Enzyme N6-(lipoyl)lysine. Enzyme N6-(dihydrolipoyl)lysine + NAD+ <=> Enzyme N6-(lipoyl)lysine + NADH + H+ (R07618, EC 1.8.1.4). Catalysed by dihydrolipoyl dehydrogenase: lpdA (GKN94_13955).
Step 4: Succinyl-CoA <=> Succinate. ATP + Succinate + CoA <=> ADP + Orthophosphate + Succinyl-CoA (R00405, EC 6.2.1.5). Catalysed by succinyl-CoA synthetase alpha subunit: sucD (GKN94_02000); succinyl-CoA synthetase beta subunit: sucC (GKN94_02005).
Step 5: Succinate <=> Fumarate. Quinone + Succinate <=> Hydroquinone + Fumarate (R02164, EC 1.3.5.1). Catalysed by succinate dehydrogenase iron-sulfur subunit: sdhB (GKN94_05710), sdhB (GKN94_07505).
Step 6: Fumarate <=> (S)-Malate. Reaction R01082.
Step 7: (S)-Malate <=> Oxaloacetate. (S)-Malate + NAD+ <=> Oxaloacetate + NADH + H+ (R00342, EC 1.1.1.37). Catalysed by malate dehydrogenase: mdh (GKN94_05730).

Citrate cycle, first carbon oxidation, oxaloacetate => 2-oxoglutarate (module M00010, complete in this genome):
Step 1: Oxaloacetate + Acetyl-CoA <=> Citrate. Citrate + CoA <=> Acetyl-CoA + H2O + Oxaloacetate (R00351, EC 2.3.3.5). Catalysed by 2-methylcitrate synthase: GKN94_00470.
Step 2: Citrate <=> Isocitrate. Citrate <=> cis-Aconitate + H2O (R01325, EC 4.2.1.3). Catalysed by aconitate hydratase A / 2-methylisocitrate dehydratase: acnA (GKN94_05005). Then: Isocitrate <=> cis-Aconitate + H2O (R01900, EC 4.2.1.3). Catalysed by aconitate hydratase A / 2-methylisocitrate dehydratase: acnA. Alternatively: Citrate <=> Isocitrate (R01324, EC 4.2.1.3). Catalysed by aconitate hydratase A / 2-methylisocitrate dehydratase: acnA.
Step 3: Isocitrate => 2-Oxoglutarate. Reaction R01899 then R00268 or R00267 or R00709.

Further reactions:
  Pyruvate <=> Acetyl-CoA. 2 Reduced ferredoxin + Acetyl-CoA + CO2 + 2 H+ <=> 2 Oxidized ferredoxin + Pyruvate + CoA (R01196, EC 1.2.7.1). Catalysed by pyruvate ferredoxin oxidoreductase alpha subunit: porA (GKN94_01210).
  Pyruvate + Thiamin diphosphate => 2-(alpha-Hydroxyethyl)thiamine diphosphate. Pyruvate + Thiamin diphosphate <=> 2-(alpha-Hydroxyethyl)thiamine diphosphate + CO2 (R00014, EC 1.2.4.1). Catalysed by pyruvate dehydrogenase E1 component subunit alpha: pdhA (GKN94_05215).
  2-(alpha-Hydroxyethyl)thiamine diphosphate + Enzyme N6-(lipoyl)lysine <=> [Dihydrolipoyllysine-residue acetyltransferase] S-acetyldihydrolipoyllysine + Thiamin diphosphate (R03270, EC 1.2.4.1). Catalysed by pyruvate dehydrogenase E1 component subunit alpha: pdhA.
  [Dihydrolipoyllysine-residue acetyltransferase] S-acetyldihydrolipoyllysine <=> Acetyl-CoA + Enzyme N6-(dihydrolipoyl)lysine. Acetyl-CoA + Enzyme N6-(dihydrolipoyl)lysine <=> CoA + [Dihydrolipoyllysine-residue acetyltransferase] S-acetyldihydrolipoyllysine (R02569, EC 2.3.1.12). Catalysed by pyruvate dehydrogenase E2 component (dihydrolipoyllysine-residue acetyltransferase): GKN94_05230.

Modules complete in this genome:
  Citrate cycle, first carbon oxidation, oxaloacetate => 2-oxoglutarate (M00010)
  Citrate cycle, second carbon oxidation, 2-oxoglutarate => oxaloacetate (M00011)
  Methylcitrate cycle (M00982)
